Base excision repair - Streptococcus sobrinus
KEGG pathway ssob03410
Organism: Streptococcus sobrinus (Prokaryotes > Bacteria > Bacilli > Streptococcus)
The steps and any description are KEGG's general ones. This genome's genes are matched to them by orthology.
Class: Genetic Information Processing > Replication and repair

Base excision repair (BER) is the predominant DNA damage repair pathway for the processing of small base lesions, derived from oxidation and alkylation damages. BER is normally defined as DNA repair initiated by lesion-specific DNA glycosylases and completed by either of the two sub-pathways: short-patch BER where only one nucleotide is replaced and long-patch BER where 2-13 nucleotides are replaced. Each sub-pathway of BER relies on the formation of protein complexes that assemble at the site of the DNA lesion and facilitate repair in a coordinated fashion. This process of complex formation appears to provide an increase in specificity and efficiency to the BER pathway, thereby facilitating the maintenance of genome integrity by preventing the accumulation of highly toxic repair intermediates.

Genes:
nth (DK181_01620): endonuclease III [K10773; EC 3.2.2.-, 4.2.99.18]
DK181_03965: uracil-DNA glycosylase [K03648; EC 3.2.2.27]
mutY (DK181_09040): A/G-specific adenine glycosylase [K03575; EC 3.2.2.31]
DK181_08485: DNA-formamidopyrimidine glycosylase [K10563; EC 3.2.2.23, 4.2.99.18]
DK181_10160: DNA-3-methyladenine glycosylase I [K01246; EC 3.2.2.20]
DK181_02665: exodeoxyribonuclease [K01142; EC 3.1.11.2]
polA (DK181_01140): DNA polymerase I [K02335; EC 2.7.7.7]
recJ (DK181_03780): single-stranded-DNA-specific exonuclease RecJ [K07462; EC 3.1.-.-]
ligA (DK181_04315): DNA ligase [K01972; EC 6.5.1.2]
